Chorismate biosynthesis in Martinezella leucaenae

Class: Metabolic intermediate biosynthesis. Proteins placed by automatic annotation (unreviewed entries).

Sub-pathway: chorismate from D-erythrose 4-phosphate and phosphoenolpyruvate
Step 1 of 7: 3-deoxy-7-phosphoheptulonate synthase (EC 2.5.1.54). Genes: GGE60_002520 (A0A7W6ZTE3)
  D-erythrose 4-phosphate + phosphoenolpyruvate + H2O = 7-phospho-2-dehydro-3-deoxy-D-arabino-heptonate + phosphate [RHEA:14717]
Step 2 of 7: 3-dehydroquinate synthase (EC 4.2.3.4). Genes: aroB (GGE60_002328, A0A7W7EKA8)
  7-phospho-2-dehydro-3-deoxy-D-arabino-heptonate = 3-dehydroquinate + phosphate [RHEA:21968]
Step 3 of 7: 3-dehydroquinate dehydratase (EC 4.2.1.10). Genes: aroQ (GGE60_004722, A0A7W6ZYN5)
  3-dehydroquinate = 3-dehydroshikimate + H2O [RHEA:21096]
Step 4 of 7: shikimate dehydrogenase (NADP(+)) (EC 1.1.1.25). Genes: aroE (GGE60_004540, A0A7W6ZYB3)
  shikimate + NADP(+) = 3-dehydroshikimate + NADPH + H(+) [RHEA:17737]
Step 5 of 7: shikimate kinase (EC 2.7.1.71). Genes: aroK (GGE60_002327, A0A7W7EJU8)
  shikimate + ATP = 3-phosphoshikimate + ADP + H(+) [RHEA:13121]
Step 6 of 7: 3-phosphoshikimate 1-carboxyvinyltransferase (EC 2.5.1.19). Genes: aroA (GGE60_002642, A0A7W6ZTM3), aroA (GGE60_005428, A0A7W7A025)
  3-phosphoshikimate + phosphoenolpyruvate = 5-O-(1-carboxyvinyl)-3-phosphoshikimate + phosphate [RHEA:21256]
Step 7 of 7: chorismate synthase (EC 4.2.3.5). Genes: aroC (GGE60_002599, A0A7W6ZUI7)
  5-O-(1-carboxyvinyl)-3-phosphoshikimate = chorismate + phosphate [RHEA:21020]
